Organism: Arabidopsis thaliana

Inferred computationally, by protein orthology, from the curated rice pathway; names of forms and residue numbers follow that pathway's proteins.

Steps:

Step 1. ent-isokaurene biosynthesis
Inputs: ent-copalyl diphosphate
Outputs: diphosphate + ent-isokaurene
Takes place in: plastid stroma
Catalyst: GA2, ent-isokaurene synthase activity
Where:
  ent-copalyl diphosphate = 5beta,9alpha,10alpha-labda-8(20),13-dien-15-yl diphosphate

Members (1): GA2

These steps make up the pathway: Oryzalide A biosynthesis
Plant Reactome R-ATH-9610720; GO: diterpene phytoalexin biosynthetic process (GO:0051502)

Part of: Secondary metabolism